Lipoprotein biosynthesis (N-acyl transfer) in Micromonospora coriariae

Class: Protein modification. Proteins placed by automatic annotation (unreviewed entries).

Member: apolipoprotein N-acyltransferase (EC 2.3.1.269). Genes: lnt (GA0070607_5832, A0A1C4XVE9)
  N-terminal S-1,2-diacyl-sn-glyceryl-L-cysteinyl-[lipoprotein] + a glycerophospholipid = N-acyl-S-1,2-diacyl-sn-glyceryl-L-cysteinyl-[lipoprotein] + a 2-acyl-sn-glycero-3-phospholipid + H(+) [RHEA:48228]
